Organism: Homo sapiens
Evidence: text mining, prediction, high-throughput screens or automatic expansion of pathway diagrams; not curated as such by hand

Text-mined or predicted regulation:
1. Transcription factors without a cited paper, each regulates transcription of [this gene product]: TAF7 [ENCODE-proximal]

Target: H4C7
Identifier: Q99525
Protein name: Histone H4-like protein type G